Folate transport and metabolism - Lonsdalea britannica
KEGG pathway lbq04981
Organism: Lonsdalea britannica (Prokaryotes > Bacteria > Enterobacteria > Lonsdalea)
Projected from a reference pathway through KEGG orthologs, so not all of it need apply to this organism.
Class: Organismal Systems > Digestive system

## Genes
  CKQ53_07305: 5-formyltetrahydrofolate cyclo-ligase [K01934; EC 6.3.3.2]
  folA (CKQ53_02660): type 3 dihydrofolate reductase [K00287; EC 1.5.1.3]
  CKQ53_17810: serine hydroxymethyltransferase [K00600; EC 2.1.2.1]
  CKQ53_09020: thymidylate synthase [K00560; EC 2.1.1.45]
